5-phospho-alpha-D-ribose 1-diphosphate biosynthesis in Levilactobacillus paucivorans

Class: Metabolic intermediate biosynthesis. Proteins placed by automatic annotation (unreviewed entries).

Sub-pathway: 5-phospho-alpha-D-ribose 1-diphosphate from D-ribose 5-phosphate (route I)
Step 1 of 1: ribose-phosphate diphosphokinase (EC 2.7.6.1). Genes: prs (IV54_GL000303, A0A0R2LNR3), prs (IV54_GL001972, A0A0R2LRF1)
  D-ribose 5-phosphate + ATP = 5-phospho-alpha-D-ribose 1-diphosphate + AMP + H(+) [RHEA:15609]
